Pentose phosphate pathway in Actinophytocola oryzae

Class: Carbohydrate degradation. Proteins placed by automatic annotation (unreviewed entries).

Sub-pathway: D-glyceraldehyde 3-phosphate and beta-D-fructose 6-phosphate from D-ribose 5-phosphate and D-xylulose 5-phosphate (non-oxidative stage)
Step 2 of 3: transaldolase (EC 2.2.1.2). Genes: tal (CLV71_13210, A0A4R7UU13)
  D-sedoheptulose 7-phosphate + D-glyceraldehyde 3-phosphate = D-erythrose 4-phosphate + beta-D-fructose 6-phosphate [RHEA:17053]

Sub-pathway: D-ribulose 5-phosphate from D-glucose 6-phosphate (oxidative stage)
Step 1 of 3: glucose-6-phosphate dehydrogenase (NADP(+)) (EC 1.1.1.49); glucose-6-phosphate dehydrogenase [NAD(P)(+)] (EC 1.1.1.363). Genes: zwf (CLV71_1328, A0A4R7URE6)
  D-glucose 6-phosphate + NADP(+) = 6-phospho-D-glucono-1,5-lactone + NADPH + H(+) [RHEA:15841]
Step 2 of 3: 6-phosphogluconolactonase (EC 3.1.1.31). Genes: pgl (CLV71_1326, A0A4R7URZ0)
  6-phospho-D-glucono-1,5-lactone + H2O = 6-phospho-D-gluconate + H(+) [RHEA:12556]
Step 3 of 3: phosphogluconate dehydrogenase (NADP(+)-dependent, decarboxylating) (EC 1.1.1.44). Genes: CLV71_104435 (A0A4R7VVC7)
  6-phospho-D-gluconate + NADP(+) = D-ribulose 5-phosphate + CO2 + NADPH [RHEA:10116]
